Urate degradation in Geodermatophilus sabuli

Class: Purine metabolism. Proteins placed by automatic annotation (unreviewed entries).

Sub-pathway: (S)-allantoin from urate
Step 1 of 3: factor independent urate hydroxylase (EC 1.7.3.3). Genes: pucL (GCU56_19655, A0A7K3W5E0)
  urate + O2 + H2O = 5-hydroxyisourate + H2O2 [RHEA:21368]
